Organism: Zea mays B97
Source: MaizeGDB_E2P2_B97 E2P2 pathway table (computationally predicted pathway/genome database)

Steps:
1. (2E,6E)-farnesyl diphosphate => (S)-β-bisabolene + diphosphate (EC 4.2.3.55)
   enzyme: (S)-beta-bisabolene synthase, encoded by Zm00018ab412600, Zm00018ab435340
2. (S)-β-bisabolene => (S)-β-macrocarpene (EC 5.5.1.17)
   enzyme: (S)-beta-macrocarpene synthase, encoded by Zm00018ab392070, Zm00018ab432730, Zm00018ab432740, Zm00018ab432750, Zm00018ab432760, Zm00018ab432770
3. (S)-β-macrocarpene + a reduced [NADPH-hemoprotein reductase] + dioxygen => [(4S)-4-(5,5-dimethylcyclohex-1-en-1-yl)-cyclohex-1-en-1-yl] methanol + an oxidized [NADPH-hemoprotein reductase] + H2O
   no enzyme is linked to this step in the database
4. [(4S)-4-(5,5-dimethylcyclohex-1-en-1-yl)-cyclohex-1-en-1-yl] methanol + dioxygen + a reduced [NADPH-hemoprotein reductase] => (4S)-4-(5,5-dimethylcyclohex-1-en-1-yl)cyclohex-1-ene-1-carbaldehyde + 2 H2O + an oxidized [NADPH-hemoprotein reductase]
   no enzyme is linked to this step in the database
5. (4S)-4-(5,5-dimethylcyclohex-1-en-1-yl)cyclohex-1-ene-1-carbaldehyde + a reduced [NADPH-hemoprotein reductase] + dioxygen => zealexin A1 + an oxidized [NADPH-hemoprotein reductase] + H2O + H+
   no enzyme is linked to this step in the database
6. zealexin A1 => zealexin A3
   no enzyme is linked to this step in the database
7. zealexin A3 => zealexin C3
   no enzyme is linked to this step in the database
8. zealexin A3 + an oxidized electron carrier => zealexin A4 + a reduced two electron carrier
   no enzyme is linked to this step in the database
   follows step 6
9. zealexin A1 => zealexin A2
   no enzyme is linked to this step in the database
   follows step 5
10. zealexin A1 + an oxidized electron carrier => zealexin B1 + a reduced two electron carrier
   no enzyme is linked to this step in the database
   follows step 5

Genes (8): Zm00018ab412600, Zm00018ab435340, Zm00018ab392070, Zm00018ab432730, Zm00018ab432740, Zm00018ab432750, Zm00018ab432760, Zm00018ab432770

The pathway described above is: zealexin biosynthesis

Identifier: PWY-6888
Pathway class: Sesquiterpenoid Biosynthesis; Terpenoid Phytoalexin Biosynthesis
Expected taxonomic range: Viridiplantae
Expected taxonomic range: Viridiplantae
References: PMID 21690302, 12127586, 18524777, 15075399

Summary (from the reference record of this pathway):
General Background Zealexins are a class of nonvolatile sesquiterpenoid defense compounds found in maize. They are produced in response to a wide variety of biotic threats, including Fusarium graminearum and other fungi as well as Ostrinia nubilalis. Jasmonic acid and ethylene can also work synergistically to promote zealexin production. Zealexins can also be detected in the scutella of 23 diverse maize inbred lines suggesting that these compounds are broadly or universally expressed among all maize varieties [PMID 21690302]. Importantly, at physiologically relevant concentrations, zealexin A1 and zealexin A3 exhibit anti-fungal activity against a number of species, with zealexin A1 acting against a larger number of tested species. Zealexin A2 does not show evidence of anti-fungal activity against the tested species, while the anti-fungal properties of zealexin B1 remain to be investigated [PMID 21690302]. About This Pathway Although many of the compounds in this pathway have been identified experimentally, notably zealexin A1, A2, A3, and B1 [PMID 21690302] the overall pathway scheme is proposed largely based on the sequence of enzymatic activities observed in other terpenoid biosynthetic routes, such as juvenile hormone III biosynthesis I [PMID 12127586]. Several lines of evidence suggest that zealexin production depends on the activity of TERPENE SYNTHASE6 (TPS6) and TPS11 (not shown, Genbank: EU716166, UniProt Q1EG72) [PMID 18524777], including the increased level of TPS6 and TPS11 transcripts that accumulate prior to zealexin accumulation [PMID 21690302]. TPS4 (from B73; Genbank: AY518310, UniProt Q6JD73) and TPS5 (from Delprim; Genbank:AY518313, UniProt Q6JD70 also catalyze the production of β-bisabolene [PMID 15075399] and may feed into the zealexin biosynthetic pathway. It is notable that TPS4 transcript levels rise in juvenile sheath tissue in response to herbivory [PMID 15075399]. The next set of three reactions are likely catalyzed by a cytochrome p450 enzyme and the predicted NADPH cofactor and oxygen input have been included on that basis. This series of alcohol to aldehyde to carboxylic acid transformations depicted to lead to the production of zealexin A1 have been observed for several other p450 enzymes that act in plant secondary metabolism, such as those that participate in costunolide biosynthesis. A hydroxylase would be required for the production of zealixins A2 and A3, whereas a desaturase could catalyze the production of zealexin B1 from A1. Identification of all of these enzymes will lead to a better understanding of this overall pathway and its role in maize defense against fungi, herbivory, and other biotic threats.
